EMBL GEMs Litoreibacter ascidiaceicola DSM 100566: genome-scale metabolic model of Litoreibacter ascidiaceicola DSM 100566
Built automatically with CarveMe from the RefSeq genome (Machado et al. 2018, PMID 30192979).

The model has 1646 reactions, 1195 metabolites and 804 genes. Metabolites by compartment: cytosol 857, periplasm 195, extracellular space 143.
The model file names no subsystems; reactions are grouped by the subsystem or pathway that their identifiers have in BiGG, VMH, KEGG or MetaCyc, so a group may be only a fragment of its pathway.

Subsystems (reactions, genes):
- Exchange and demand reactions: 144, 0
- Glycerophospholipid metabolism: 120, 21
- Cell Envelope Biosynthesis: 118, 44
- Transport, Inner Membrane: 117, 69
- Cofactor and Prosthetic Group Biosynthesis: 114, 88
- Alternate Carbon Metabolism: 97, 84
- Nucleotide Salvage Pathway: 97, 51
- Transport, Outer Membrane Porin: 72, 3
- Transport: 61, 57
- Membrane Lipid Metabolism: 57, 33
- Arginine and proline metabolism: 36, 32
- Inorganic Ion Transport and Metabolism: 35, 29
- Murein Recycling: 27, 18
- Transport, extracellular: 23, 14
- Purine and Pyrimidine Biosynthesis: 22, 21
- Tyrosine, Tryptophan, and Phenylalanine Metabolism: 20, 27
- Lipopolysaccharide Biosynthesis / Recycling: 20, 12
- Glycolysis / Gluconeogenesis: 20, 31
- Valine, leucine, and isoleucine metabolism: 19, 25
- Oxidative Phosphorylation: 19, 20
- Reactions with no subsystem: 18, 15
- Lysine metabolism: 17, 9
- Transport, Outer Membrane: 17, 8
- Methionine Metabolism: 14, 15
- PHAs Metabolism: 14, 1
- Threonine and Lysine Metabolism: 13, 13
- Folate Metabolism: 13, 13
- Murein Biosynthesis: 12, 10
- Pentose phosphate pathway: 12, 11
- Histidine metabolism: 11, 15
- Citric Acid Cycle: 10, 10
- Cysteine Metabolism: 10, 17
- Carbohydrates and related molecules: 10, 6
- Amino acids and related molecules: 10, 8
- Membrane Metabolism: 10, 1
- Pyruvate metabolism: 9, 10
- Glycine and Serine Metabolism: 8, 9
- Tyrosine metabolism: 7, 6
- Nucleotides and nucleic acids: 7, 6
- Lipids: 6, 4
- Alanine and Aspartate Metabolism: 6, 10
- Nitrogen metabolism: 6, 8
- 4 hydroxyphenylacetate catabolism: 5, 2
- Aromatic Compounds Degradation, B Ketoadipate pathway: 5, 1
- Methylglyoxal Metabolism: 5, 4
- Valine, leucine and isoleucine degradation: 5, 2
- Central Metabolism: 5, 6
- Glutamate metabolism: 5, 8
- Anaplerotic Reactions: 5, 7
- NAD Metabolism: 5, 4
- Vitamins and Cofactor Biosynthesis: 4, 4
- Aromatic Compound degradation: 4, 1
- Fatty acid synthesis: 4, 2
- Galactose metabolism: 4, 1
- Aromatic Acid Breakdown: 3, 2
- Fatty Acid Degradation: 3, 5
- Riboflavin metabolism: 3, 3
- Propanoate metabolism: 3, 2
- Butanoate metabolism: 3, 3
- Lysine biosynthesis: 3, 2
- TCA cycle: 3, 4
- Amino Acid Metabolism: 3, 4
- Folate biosynthesis: 3, 1
- Pyrimidine catabolism: 3, 2
- Polyprenyl Metabolism: 3, 2
- Fatty acid activation: 3, 4
- Fructose and mannose metabolism: 3, 3
- Glycine, serine, alanine, and threonine metabolism: 3, 3
- Coenzymes and prosthetic groups: 3, 2
- Nucleotide Metabolism: 2, 3
- Nucleotides: 2, 2
- Glycerolipid metabolism: 2, 3
- Sulfur metabolism: 2, 2
- Glycine, serine and threonine metabolism: 2, 2
- Alternate Carbon and Nitrogen source, Amines and Polyamines Metabolism: 2, 2
- Glycerolipid Synthesis: 2, 1
- Other Amino Acid Metabolism: 2, 4
- Fatty Acid Metabolism: 2, 0
- Energy Metabolism: 2, 1
- Glyoxylate and dicarboxylate metabolism: 2, 4
- Glyoxylate Metabolism: 2, 3
- Glutathione metabolism: 2, 2
- Biomass and maintenance functions: 2, 3
- Gluconeogenesis: 2, 3
- Respiration: 2, 2
- Pentose and glucuronate interconversions: 2, 1
- Benzoate degradation: 1, 2
- Purine metabolism (De novo): 1, 2
- IMP Biosynthesis: 1, 2
- Stickland Reaction: 1, 1
- Redox Metabolism: 1, 2
- Methane metabolism: 1, 3
- Wood Ljungadhl Pathway: 1, 1
- Phosphate and sulfur: 1, 0
- Membrane bioenergetics: 1, 1
- Photosynthesis: 1, 0
- Glycolysis: 1, 2
- Putative Transporters: 1, 0
- Purine metabolism: 1, 1
- Terpenoid backbone biosynthesis: 1, 1
- Fatty acid elongation: 1, 2
- Channel-type facilitator: 1, 4
- Anaplerotic Pathway: 1, 0
- Starch and sucrose metabolism: 1, 2
- Inositol phosphate metabolism: 1, 1
- 1 2 Propanediol Catabolism: 1, 1
- Inositol Metabolism: 1, 1
- Other: 1, 0
- Vitamin B6 metabolism: 1, 1
- Pyridoxine Metabolism: 1, 1
- Secondary transporters: 1, 0
- Alanine, aspartate and glutamate metabolism: 1, 2
- Oxidoreduction of electron transfer metabolites: 1, 1
- SUCC transport: 1, 1
- Cofactor and Prosthetic Group Metabolism: 1, 3
- Pyrimidine metabolism: 1, 1
- Tryptophan metabolism: 1, 4
- UREA CYCLE: 1, 7
- Transport, ABC system: 1, 5

Biomass reaction Biomass reaction: 0.000215957 10-Formyltetrahydrofolate + 0.497466 L-Alanine + 0.000215957 S-Adenosyl-L-methionine + 0.286451 L-Arginine + 0.233442 L-Asparagine + 0.233442 L-Aspartate + 52.4155 ATP + 0.00504062 Calcium + 0.00504062 Chloride + 0.000557809 Coenzyme A + 9.68419e-05 Co2+ + 0.129292 CTP + 0.000686609 Cu2+ + 0.0886878 L-Cysteine + 0.0253397 DATP + 0.0261638 DCTP + 0.0261638 DGTP + 0.0253397 DTTP + 0.000215957 Flavin adenine dinucleotide oxidized + 0.00650293 Fe2+ + 0.00756142 Fe3+ + 0.254849 L-Glutamine + 0.254849 L-Glutamate + 0.59329 Glycine + 0.208303 GTP + 47.0666 H2O + 0.0917461 L-Histidine + 0.281354 L-Isoleucine + 0.189029 Potassium + 0.436303 L-Leucine + 0.332324 L-Lysine + 0.148832 L-Methionine + 0.00840103 Magnesium + 0.000215957 5,10-Methylenetetrahydrofolate + 0.000669178 Mn2+ + 9.68419e-05 Menaquinol 8 + 0.00177318 Nicotinamide adenine dinucleotide + 0.000432883 Nicotinamide adenine dinucleotide phosphate + 0.179414 L-Phenylalanine + 0.214074 L-Proline + 0.000215957 Pyridoxal 5'-phosphate + 0.000215957 Riboflavin + 0.208977 L-Serine + 0.004201 Sulfate + 0.000215957 5,6,7,8-Tetrahydrofolate + 0.000215957 Thiamine diphosphate + 0.245675 L-Threonine + 0.0550478 L-Tryptophan + 0.133541 L-Tyrosine + 0.0968419 Undecaprenyl-diphospho-N-acetylmuramoyl-(N-acetylglucosamine)-L-ala-D-glu-meso-2,6-diaminopimeloyl-D-ala-D-ala + 0.139553 UTP + 0.409798 L-Valine + 0.000330231 Zinc => 52.2462 ADP + 52.2462 H+ + 52.242 Phosphate + 0.749462 Diphosphate